Cytoskeleton organisation > microtubular network > Kinesin microtubule-based motor protein activities > motor protein (Kinesin-14)
Manihot esculenta, MapMan bin assignment (MapMan store resource 540)

Identifier: 20.1.3.12
Parent bin: Cytoskeleton organisation > microtubular network > Kinesin microtubule-based motor protein activities

Genes assigned to this bin (18):
LOC110600729, LOC110601927, LOC110603113, LOC110609737, LOC110610801, LOC110611440, LOC110612888, LOC110620479, LOC110620523, LOC110622395, LOC110622524, LOC110622527, LOC110623058, LOC110623578, LOC110627419, LOC110629507, manes.01g004500, manes.08g053000
